Organism: Martelella mediterranea DSM 17316 MACL11, genome GCF_002043005.1 (Alphaproteobacteria); 3 of 6 orthologous groups of one pathway present.

- PpsA, Phosphoenolpyruvate synthase/pyruvate phosphate dikinase (COG0574; EC 2.7.9.1;EC 2.7.9.2): Mame_RS18745 (WP_018066660.1, 891 aa)
- PckA, Phosphoenolpyruvate carboxykinase, ATP-dependent (COG1866; EC 4.1.1.49): Mame_RS04015 (WP_018065321.1, 535 aa)
- SuhB, Archaeal fructose-1,6-bisphosphatase (COG0483; EC 3.1.3.11): Mame_RS01505 (WP_018064704.1, 274 aa), Mame_RS04930 (WP_018064860.1, 257 aa), Mame_RS06130 (WP_018065148.1, 270 aa), Mame_RS09395 (WP_018062930.1, 281 aa), Mame_RS09400 (WP_018062929.1, 289 aa), Mame_RS16780 (WP_018064332.1, 275 aa), Mame_RS17565 (WP_026173738.1, 265 aa)
Not found in this genome: PckG (COG1274), Fbp (COG0158), FbpC (COG3855)

Pathway or system: Gluconeogenesis.
